MapMan bin: Protein homeostasis > protein quality control > ribosome-associated chaperone activities > co-chaperone (ZRF)
Species: Pisum sativum
Database: MapMan bin assignment (PLAZA 5.0)
Identifier: 19.1.2.3
Parent bin: Protein homeostasis > protein quality control > ribosome-associated chaperone activities

Genes assigned to this bin (2):
- Psat0s1023g0040
- Psat7g025360
